Organism: Flavobacterium hydrophilum. Proteins placed by automatic annotation (unreviewed entries).

Sub-pathway: sirohydrochlorin from precorrin-2
Step 1 of 1: precorrin-2 dehydrogenase (EC 1.3.1.76). Genes: DMB68_11975 (A0A2V4C5K8)
  precorrin-2 + NAD(+) = sirohydrochlorin + NADH + 2 H(+) [RHEA:15613]

Pathway: siroheme biosynthesis (porphyrin-containing compound metabolism) in Flavobacterium hydrophilum.
